Organism: Arthrobacter livingstonensis. Proteins placed by automatic annotation (unreviewed entries).

Sub-pathway: succinyl-CoA from 2-oxoglutarate (dehydrogenase route)
Step 1 of 1: dihydrolipoyllysine-residue succinyltransferase (EC 2.3.1.61); oxoglutarate dehydrogenase (succinyl-transferring) (EC 1.2.4.2). Genes: kgd (CVV68_04835, A0A2V5LAY7)
  N(6)-[(R)-dihydrolipoyl]-L-lysyl-[protein] + succinyl-CoA = N(6)-[(R)-S(8)-succinyldihydrolipoyl]-L-lysyl-[protein] + CoA [RHEA:15213]
  N(6)-[(R)-lipoyl]-L-lysyl-[protein] + 2-oxoglutarate + H(+) = N(6)-[(R)-S(8)-succinyldihydrolipoyl]-L-lysyl-[protein] + CO2 [RHEA:12188]

Sub-pathway: succinate from succinyl-CoA (ligase route)
Step 1 of 1: succinate--CoA ligase (ADP-forming) (EC 6.2.1.5); succinate--CoA ligase (GDP-forming) (EC 6.2.1.4). Genes: sucC (CVV68_04110, A0A2V5LBV3), sucD (CVV68_04115, A0A2V5LMS0)
  succinate + ATP + CoA = succinyl-CoA + ADP + phosphate [RHEA:17661]
  GTP + succinate + CoA = succinyl-CoA + GDP + phosphate [RHEA:22120]

Sub-pathway: fumarate from succinate (eukaryal route)
Step 1 of 1: succinate dehydrogenase (EC 1.3.5.1). Genes: CVV68_06565 (A0A2V5L9T6)
  a quinone + succinate = fumarate + a quinol [RHEA:40523]

Sub-pathway: (S)-malate from fumarate
Step 1 of 1: fumarate hydratase (EC 4.2.1.2). Genes: aspA (CVV68_06300, A0A2V5LAQ4)
  (S)-malate = fumarate + H2O [RHEA:12460]

Sub-pathway: oxaloacetate from (S)-malate (quinone route)
Step 1 of 1: malate dehydrogenase (quinone) (EC 1.1.5.4). Genes: mqo (CVV68_05510, A0A2V5LCY2)
  (S)-malate + a quinone = a quinol + oxaloacetate [RHEA:46012]

Sub-pathway: isocitrate from oxaloacetate
Step 1 of 2: citrate synthase (unknown stereospecificity) (EC 2.3.3.16); citrate (Si)-synthase (EC 2.3.3.1). Genes: CVV68_11420 (A0A2V5LB73), CVV68_03165 (A0A2V5LD90)
  oxaloacetate + acetyl-CoA + H2O = citrate + CoA + H(+) [RHEA:16845]
Step 2 of 2: aconitate hydratase (EC 4.2.1.3). Genes: acnA (CVV68_14915, A0A2V5L4M6), acnA (CVV68_09045, A0A2V5L7W3)
  citrate = D-threo-isocitrate [RHEA:10336]

Pathway: tricarboxylic acid cycle (carbohydrate metabolism) in Arthrobacter livingstonensis.
